Gluconeogenesis in Streptomyces bauhiniae

Class: Carbohydrate biosynthesis. Proteins placed by automatic annotation (unreviewed entries).

Member: phosphoenolpyruvate carboxykinase (GTP) (EC 4.1.1.32). Genes: pckG (E5083_02335, A0A4Z1DFL5)
  oxaloacetate + GTP = phosphoenolpyruvate + GDP + CO2 [RHEA:10388]
Member: fructose-bisphosphatase (EC 3.1.3.11). Genes: glpX (E5083_02575, A0A4Z1DGF1)
  beta-D-fructose 1,6-bisphosphate + H2O = beta-D-fructose 6-phosphate + phosphate [RHEA:11064]
Member: glucose-6-phosphate isomerase (EC 5.3.1.9). Genes: pgi (E5083_14385, A0A4Z1D3N2), pgi (E5083_10720, A0A4Z1D6Q4)
  alpha-D-glucose 6-phosphate = beta-D-fructose 6-phosphate [RHEA:11816]
Member: triose-phosphate isomerase (EC 5.3.1.1). Genes: tpiA (E5083_10740, A0A4Z1D642)
  D-glyceraldehyde 3-phosphate = dihydroxyacetone phosphate [RHEA:18585]
Member: pyruvate carboxylase (EC 6.4.1.1). Genes: E5083_06330 (A0A4Z1D8M0)
  hydrogencarbonate + pyruvate + ATP = oxaloacetate + ADP + phosphate + H(+) [RHEA:20844]
